Organism: Franzmannia pantelleriensis. Proteins placed by automatic annotation (unreviewed entries).

Sub-pathway: 2-hydroxy-3-oxobutyl phosphate from D-ribulose 5-phosphate
Step 1 of 1: 3,4-dihydroxy-2-butanone-4-phosphate synthase (EC 4.1.99.12). Genes: ribB (SAMN05192555_102193, A0A1G9GM89)
  D-ribulose 5-phosphate = (2S)-2-hydroxy-3-oxobutyl phosphate + formate + H(+) [RHEA:18457]

Sub-pathway: 5-amino-6-(D-ribitylamino)uracil from GTP
Step 1 of 4: GTP cyclohydrolase II (EC 3.5.4.25). Genes: ribA (SAMN05192555_10257, A0A1G9G866), ribA (SAMN05192555_1133, A0A1G9T3W0)
  GTP + 4 H2O = 2,5-diamino-6-hydroxy-4-(5-phosphoribosylamino)-pyrimidine + formate + 2 phosphate + 3 H(+) [RHEA:23704]
Step 2 of 4: diaminohydroxyphosphoribosylaminopyrimidine deaminase (EC 3.5.4.26); 5-amino-6-(5-phosphoribosylamino)uracil reductase (EC 1.1.1.193). Genes: SAMN05192555_102192 (A0A1G9GM49)
  2,5-diamino-6-hydroxy-4-(5-phosphoribosylamino)-pyrimidine + H2O + H(+) = 5-amino-6-(5-phospho-D-ribosylamino)uracil + NH4(+) [RHEA:21868]
  5-amino-6-(5-phospho-D-ribitylamino)uracil + NADP(+) = 5-amino-6-(5-phospho-D-ribosylamino)uracil + NADPH + H(+) [RHEA:17845]

Sub-pathway: riboflavin from 2-hydroxy-3-oxobutyl phosphate and 5-amino-6-(D-ribitylamino)uracil
Step 1 of 2: 6,7-dimethyl-8-ribityllumazine synthase (EC 2.5.1.78). Genes: ribH (SAMN05192555_102194, A0A1G9GNJ4)
  (2S)-2-hydroxy-3-oxobutyl phosphate + 5-amino-6-(D-ribitylamino)uracil = 6,7-dimethyl-8-(1-D-ribityl)lumazine + phosphate + 2 H2O + H(+) [RHEA:26152]

Pathway: riboflavin biosynthesis (cofactor biosynthesis) in Franzmannia pantelleriensis.
